3,4-dihydroxybenzoate biosynthesis in Helicocarpus griseus UAMH5409

Class: Aromatic compound metabolism. Proteins placed by automatic annotation (unreviewed entries).

Sub-pathway: 3,4-dihydroxybenzoate from 3-dehydroquinate
Step 1 of 2: 3-dehydroquinate dehydratase (EC 4.2.1.10). Genes: qutE (AJ79_08796, A0A2B7WQ78)
  3-dehydroquinate = 3-dehydroshikimate + H2O [RHEA:21096]
